Path2Models BMID000000140272: Reactions with no subsystem
Organism: Drosophila simulans
17 reactions and 37 genes.

1. R03157 (MNXR15262_i), EC 3.1.2.4, 6.2.1.-
   CoA + ATP + 3-hydroxypropanoate <=> 3-hydroxypropanoyl-CoA(4-) + ADP + phosphate  (intracellular)
   Genes: Dsim_GD19018
   KEGG R03157

2. R08131 (MNXR17869_i)
   cholesterol <=> cholesta-5,7-dien-3beta-ol  (intracellular)
   Genes: Dsim_GD11948
   KEGG R08131

3. 3-methyl-2-oxobutanoate:[dihydrolipoyllysine-residue (2-methylpropanoyl)transferase] lipoyllysine 2-oxidoreductase (decarboxylating, acceptor-2-methylpropanoylating) (MNXR48459_i), EC 1.2.4.4
   H(+) + 3-methyl-2-oxobutanoate + Enzyme N6-(lipoyl)lysine <=> CO(2) + [Dihydrolipoyllysine-residue (2-methylpropanoyl)transferase] S-(2-methylpropanoyl)dihydrolipoyllysine  (intracellular)
   Genes: Dsim_GD17911 or Dsim_GD18623
   KEGG R01701

4. (S)-3-Methyl-2-oxopentanoate:[dihydrolipoyllysine-residue (2-methylpropanoyl)transferase] lipoyllysine 2-oxidoreductase (decarboxylating, acceptor-2-methylpropanoylating) (MNXR48658_i), EC 1.2.4.4
   H(+) + (S)-3-methyl-2-oxovalerate + Enzyme N6-(lipoyl)lysine <=> CO(2) + [Dihydrolipoyllysine-residue (2-methylpropanoyl)transferase] S-(2-methylbutanoyl)dihydrolipoyllysine  (intracellular)
   Genes: Dsim_GD17911 or Dsim_GD18623
   KEGG R04225

5. 4-methyl-2-oxopentanoate:[dihydrolipoyllysine-residue (2-methylpropanoyl)transferase] lipoyllysine 2-oxidoreductase (decarboxylating, acceptor-2-methylpropanoylating) (MNXR48460_i), EC 1.2.4.4
   H(+) + 4-methyl-2-oxopentanoate + Enzyme N6-(lipoyl)lysine <=> CO(2) + [Dihydrolipoyllysine-residue (2-methylpropanoyl)transferase] S-(3-methylbutanoyl)dihydrolipoyllysine  (intracellular)
   Genes: Dsim_GD17911 or Dsim_GD18623
   KEGG R01702

6. pyruvate:NAD+ 2-oxidoreductase (CoA-acetylating) (MNXR4132_i), EC 1.2.1.-, 1.2.1.51, 1.2.4.1, 1.8.1.4, 2.3.1.12
   CoA + pyruvate + NAD(+) <=> NADH(2-) + CO(2) + acetyl-CoA(4-)  (intracellular)
   Genes: Dsim_GD14729 or Dsim_GD16702 or Dsim_GD16703 or Dsim_GD21413 or Dsim_GD23472
   KEGG R00209

7. Acetyl-CoA:carbon-dioxide ligase (ADP-forming) (MNXR48676_i), EC 6.4.1.2
   acetyl-CoA(4-) + Carboxybiotin-carboxyl-carrier protein <=> malonyl-CoA(5-) + Holo-[carboxylase]  (intracellular)
   Genes: Dsim_GD10202
   KEGG R04386

8. biotin-carboxyl-carrier-protein:carbon-dioxide ligase (ADP-forming) (MNXR48675_i), EC 6.3.4.14
   ATP + bicarbonate + Holo-[carboxylase] <=> Carboxybiotin-carboxyl-carrier protein + ADP + phosphate  (intracellular)
   Genes: Dsim_GD10202
   KEGG R04385

9. 2-Oxoglutarate dehydrogenase complex (MNXR595_i), EC 1.2.1.52, 1.2.4.2, 1.8.1.4, 2.3.1.61
   CoA + 2-oxoglutarate + NAD(+) <=> NADH(2-) + CO(2) + succinyl-CoA(5-)  (intracellular)
   Genes: Dsim_GD14681 or Dsim_GD14729 or Dsim_GD17620 or Dsim_GD18745
   KEGG R08549

10. 2-oxoglutarate:[dihydrolipoyllysine-residue succinyltransferase]-lipoyllysine 2-oxidoreductase (decarboxylating, acceptor-succinylating) (MNXR48458_i), EC 1.2.4.2
   2 H(+) + 2-oxoglutarate + Enzyme N6-(lipoyl)lysine <=> CO(2) + [Dihydrolipoyllysine-residue succinyltransferase] S-succinyldihydrolipoyllysine  (intracellular)
   Genes: Dsim_GD14681 or Dsim_GD14729 or Dsim_GD17620 or Dsim_GD18745
   KEGG R01700

11. Lactaldehyde:NAD+ 1-oxidoreductase (MNXR15070_i), EC 1.1.1.21
   H(+) + NADH(2-) + methylglyoxal <=> lactaldehyde + NAD(+)  (intracellular)
   Genes: Dsim_GD10303 or Dsim_GD12788 or Dsim_GD12789 or Dsim_GD13308 or Dsim_GD13309
   KEGG R02531

12. Propane-1,2-diol:NAD+ 1-oxidoreductase (MNXR15079_i), EC 1.1.1.21
   H(+) + lactaldehyde + NADPH <=> propane-1,2-diol + NADP(+)  (intracellular)
   Genes: Dsim_GD10303 or Dsim_GD12788 or Dsim_GD12789 or Dsim_GD13308 or Dsim_GD13309
   KEGG R02577

13. 2-Propyn-1-al:NAD+ oxidoreductase (MNXR15207_i), EC 1.2.1.3
   H2O + prop-2-ynal + NAD(+) <=> 2 H(+) + NADH(2-) + propynoate  (intracellular)
   Genes: Dsim_GD12292 or Dsim_GD18107 or Dsim_GD23600
   KEGG R02940

14. citrate hydroxymutase (MNXR30608_i), EC 4.2.1.3
   isocitrate(3-) <=> citrate  (intracellular)
   Genes: Dsim_GD18433 or Dsim_GD18730 or Dsim_GD20721 or Dsim_GD24307
   KEGG R01324

15. methanol:hydrogen-peroxide oxidoreductase (MNXR4427_i), EC 1.11.1.21, 1.11.1.6, 1.11.1.7
   2 H2O + formaldehyde <=> methanol + hydrogen peroxide  (intracellular)
   Genes: Dsim_GD14770 or Dsim_GD22792 or Dsim_GD23560 or Dsim_GD25983 or Dsim_GD25985
   KEGG R00602

16. succinate:acceptor oxidoreductase (MNXR56677_i), EC 1.3.99.1
   AH2 + fumarate(2-) <=> succinate(2-) + an oxidized electron acceptor  (intracellular)
   Genes: Dsim_GD10425 or Dsim_GD12763 or Dsim_GD17417 or Dsim_GD18356 or Dsim_GD20679 or Dsim_GD20687 or Dsim_GD25325
   KEGG R00412

17. BIOMASS_REACTION
   glycine + L-tyrosine zwitterion + L-aspartate(1-) + L-lysinium(1+) + L-threonine zwitterion + L-isoleucine zwitterion + L-leucine zwitterion + L-valine zwitterion + L-argininium(1+) + L-asparagine zwitterion + glutamate(1-) + L-glutamine zwitterion + L-proline + L-histidine zwitterion + L-alanine zwitterion + L-serine + L-cysteine zwitterion + L-methionine zwitterion + L-phenylalanine + L-tryptophan zwitterion + AMP + GMP(3-) + CMP + UMP(2-) + dAMP + dGMP(2-) + dCMP(2-) + dTMP + glycogen + ATP => ADP + phosphate + biomass  (biomass)